# Glucagon signaling pathway - Dipodomys ordii (Ord's kangaroo rat)
KEGG pathway dord04922
Organism: Dipodomys ordii (Ord's kangaroo rat) (Eukaryotes > Animals > Mammals > Rodents)
Genes are placed on KEGG's reference pathway by orthology. The organism may not use every step.
Class: Organismal Systems > Endocrine system

Glucagon is conventionally regarded as a counterregulatory hormone for insulin and plays a critical anti-hypoglycemic role by maintaining glucose homeostasis in both animals and humans. To increase blood glucose, glucagon promotes hepatic glucose output by increasing glycogenolysis and gluconeogenesis and by decreasing glycogenesis and glycolysis in a concerted fashion via multiple mechanisms. Glucagon also stimulates hepatic mitochondrial beta-oxidation to supply energy for glucose production. Glucagon performs its main effect via activation of adenylate cyclase. The adenylate-cyclase-derived cAMP activates protein kinase A (PKA), which then phosphorylates downstream targets, such as cAMP response element binding protein (CREB) and the bifunctional enzyme 6-phosphofructo-2-kinase/ fructose-2,6-bisphosphatase (one of the isoforms being PFK/FBPase 1, encoded by PFKFB1).

[Interactions and regulation (reference wiring, genes placed by orthology)]
- Akt1/Akt3/Akt2 activates Pde3b.
- Pde3b inhibits 3',5'-Cyclic AMP.
- 3',5'-Cyclic AMP activates Prkacb/Prkaca.
- Prkacb/Prkaca activates Creb1 group (Creb1, Atf2, Atf4, Creb3l4, Creb3l2, Creb3l3, Creb3, Creb3l1, Creb5), Itpr1/Itpr2/Itpr3, Pfkfb1 and the complex of Phka2 group (Phka2, Phka1, Phkg2, Phkg1, 105994397 [PHKA_B]) + Calml3 group (Calml3, Calml5, Calml4, Calm1, Calm2, Calml6, Calm3) by phosphorylation.
- Prkacb/Prkaca inhibits Sik2, Gys2/Gys1 and Pkm by phosphorylation.
- Prkacb/Prkaca indirectly activates Ppp4r3a/Ppp4r3b/Ppp4c and Prkaa1 group (Prkaa1, Prkaa2, Prkab1, Prkab2, Prkag1, Prkag2, Prkag3).
- Creb1 group changes state to Creb1 group.
- Ppp4r3a/Ppp4r3b/Ppp4c inhibits Crtc2 by dephosphorylation.
- Crtc2 changes state to Crtc2.
- Sik2 inhibits Crtc2 by phosphorylation.
- Prkaa1 group inhibits Acaca/Acacb by phosphorylation.
- The complex of Phka2 group + Calml3 group activates Pygl/Pygm/Pygb by phosphorylation.
- The complex of Creb1 group + Crtc2 + Crebbp/Ep300 induces expression of Ppargc1a, Sik1, G6pc2/G6pc3/G6pc1, Pck1/Pck2 and Cpt1a/Cpt1b/Cpt1c.
- Ppargc1a changes state to Ppargc1a.
- Sik1 inhibits Crtc2 by phosphorylation.
- Gcg activates Gcgr.
- Gcgr activates Gnas/105991667 [GNAS] and Gnaq.
- Gnaq activates Plcb2 group (Plcb2, Plcb1, Plcb4, Plcb3).
- Plcb2 group activates D-myo-Inositol 1,4,5-trisphosphate.
- D-myo-Inositol 1,4,5-trisphosphate activates Itpr1/Itpr2/Itpr3.
- Gnas/105991667 [GNAS] activates Adcy2.
- Adcy2 activates 3',5'-Cyclic AMP.
- Calcium cation activates Camk2d group (Camk2d, Camk2a, Camk2g, Camk2b) and Ppp3ca group (Ppp3ca, Ppp3cb, Ppp3cc, Ppp3r1, Ppp3r2).
- Ppp3ca group activates Crtc2 by dephosphorylation.
- Camk2d group indirectly activates Foxo1 by phosphorylation.
- Foxo1 changes state to Foxo1.
- The complex of Ppargc1a + Ppara induces expression of G6pc2/G6pc3/G6pc1, Pck1/Pck2 and Cpt1a/Cpt1b/Cpt1c.
- The complex of Ppargc1a + Foxo1 induces expression of G6pc2/G6pc3/G6pc1, Pck1/Pck2 and Cpt1a/Cpt1b/Cpt1c.
- Malonyl-CoA inhibits Cpt1a/Cpt1b/Cpt1c.
- Prmt1 activates Foxo1.
- beta-D-Fructose 2,6-bisphosphate activates Pfkp/Pfkm/Pfkl.
- beta-D-Fructose 2,6-bisphosphate inhibits Fbp2/Fbp1.

[Genes]
- 105988035: L-lactate dehydrogenase A chain-like [K00016; EC 1.1.1.27]
- 105988070: L-lactate dehydrogenase C chain-like isoform X1 [K00016; EC 1.1.1.27]
- Ldhb (105992275): L-lactate dehydrogenase B chain [K00016; EC 1.1.1.27]
- 105993236: L-lactate dehydrogenase A chain [K00016; EC 1.1.1.27]
- 105993607: L-lactate dehydrogenase A-like 6B [K00016; EC 1.1.1.27]
- Pdha1 (105993301): pyruvate dehydrogenase E1 component subunit alpha, somatic form, mitochondrial [K00161; EC 1.2.4.1]
- 105995863: pyruvate dehydrogenase E1 component subunit alpha, somatic form, mitochondrial-like isoform X1 [K00161; EC 1.2.4.1]
- Pdhb (105981343): pyruvate dehydrogenase E1 component subunit beta, mitochondrial [K00162; EC 1.2.4.1]
- Pygl (105982570): glycogen phosphorylase, liver form [K00688; EC 2.4.1.1]
- Pygm (105989122): glycogen phosphorylase, muscle form isoform X1 [K00688; EC 2.4.1.1]
- Pygb (105993753): glycogen phosphorylase, brain form [K00688; EC 2.4.1.1]
- Gys2 (105992238): glycogen [starch] synthase, liver [K00693; EC 2.4.1.11]
- Gys1 (105994386): glycogen [starch] synthase, muscle [K00693; EC 2.4.1.11]
- Pfkp (105980514): ATP-dependent 6-phosphofructokinase, platelet type [K00850; EC 2.7.1.11]
- Pfkm (105987540): ATP-dependent 6-phosphofructokinase, muscle type [K00850; EC 2.7.1.11]
- Pfkl (105993995): ATP-dependent 6-phosphofructokinase, liver type [K00850; EC 2.7.1.11]
- Phkg2 (105982215): phosphorylase b kinase gamma catalytic chain, liver/testis isoform [K00871; EC 2.7.11.19]
- Phkg1 (105998474): phosphorylase b kinase gamma catalytic chain, skeletal muscle/heart isoform isoform X1 [K00871; EC 2.7.11.19]
- Pkm (105982463): pyruvate kinase PKM isoform X1 [K00873; EC 2.7.1.40]
- G6pc2 (105995068): glucose-6-phosphatase 2 [K01084; EC 3.1.3.9]
- G6pc3 (105997519): glucose-6-phosphatase 3 [K01084; EC 3.1.3.9]
- G6pc1 (106000887): glucose-6-phosphatase isoform X1 [K01084; EC 3.1.3.9]
- Pck1 (105991671): phosphoenolpyruvate carboxykinase, cytosolic [GTP] [K01596; EC 4.1.1.32]
- Pck2 (105992543): phosphoenolpyruvate carboxykinase [GTP], mitochondrial isoform X1 [K01596; EC 4.1.1.32]
- Pgam1 (105986732): phosphoglycerate mutase 1 [K01834; EC 5.4.2.11]
- Pgam2 (105998307): phosphoglycerate mutase 2 [K01834; EC 5.4.2.11]
- Acacb (105984210): acetyl-CoA carboxylase 2 [K01946; EC 6.4.1.2, 6.3.4.14, 2.1.3.15]
- Calml3 (105980475): calmodulin-like protein 3 [K02183]
- Calml5 (105980483): calmodulin-like protein 5 [K02183]
- Calml4 (105982262): calmodulin-like protein 4 isoform X1 [K02183]
- Calm1 (105984794): calmodulin [K02183]
- Calm2 (105986867): calmodulin [K02183]
- Calml6 (105997102): LOW QUALITY PROTEIN: calmodulin-like protein 6 [K02183]
- Calm3 (105998081): calmodulin [K02183]
- Fbp2 (105999810): fructose-1,6-bisphosphatase isozyme 2 [K03841; EC 3.1.3.11]
- Fbp1 (105999811): fructose-1,6-bisphosphatase 1 [K03841; EC 3.1.3.11]
- Prkacb (105987133): cAMP-dependent protein kinase catalytic subunit beta isoform X1 [K04345; EC 2.7.11.11]
- Prkaca (105999274): cAMP-dependent protein kinase catalytic subunit alpha [K04345; EC 2.7.11.11]
- Ppp3ca (105991204): serine/threonine-protein phosphatase 2B catalytic subunit alpha isoform [K04348; EC 3.1.3.16]
- Ppp3cb (105992663): serine/threonine-protein phosphatase 2B catalytic subunit beta isoform [K04348; EC 3.1.3.16]
- Ppp3cc (105999437): serine/threonine-protein phosphatase 2B catalytic subunit gamma isoform isoform X1 [K04348; EC 3.1.3.16]
- Atf4 (105992070): cyclic AMP-dependent transcription factor ATF-4 [K04374]
- Atf2 (105995552): cyclic AMP-dependent transcription factor ATF-2 isoform X1 [K04450]
- Akt1 (105983045): RAC-alpha serine/threonine-protein kinase [K04456; EC 2.7.11.1]
- Akt3 (105986533): RAC-gamma serine/threonine-protein kinase isoform X1 [K04456; EC 2.7.11.1]
- Akt2 (105998099): RAC-beta serine/threonine-protein kinase [K04456; EC 2.7.11.1]
- Crebbp (105981875): CREB-binding protein [K04498; EC 2.3.1.48]
- Ep300 (105991983): histone acetyltransferase p300 [K04498; EC 2.3.1.48]
- Camk2d (105991220): calcium/calmodulin-dependent protein kinase type II subunit delta isoform X1 [K04515; EC 2.7.11.17]
- Camk2a (105992583): calcium/calmodulin-dependent protein kinase type II subunit alpha isoform X1 [K04515; EC 2.7.11.17]
- Camk2g (105992642): calcium/calmodulin-dependent protein kinase type II subunit gamma [K04515; EC 2.7.11.17]
- Camk2b (105998261): calcium/calmodulin-dependent protein kinase type II subunit beta [K04515; EC 2.7.11.17]
- Gcgr (105998417): glucagon receptor [K04583]
- Gnas (105991666): guanine nucleotide-binding protein G(s) subunit alpha isoform X1 [K04632]
- 105991667: neuroendocrine secretory protein 55-like [K04632]
- Gnaq (105987253): guanine nucleotide-binding protein G(q) subunit alpha [K04634]
- Itpr1 (105981338): inositol 1,4,5-trisphosphate receptor type 1 isoform X1 [K04958]
- Itpr2 (106001099): inositol 1,4,5-trisphosphate receptor type 2 isoform X1 [K04959]
- Itpr3 (105999871): inositol 1,4,5-trisphosphate receptor type 3 isoform X1 [K04960]
- Gcg (105994736): glucagon [K05259]
- Plcb2 (105981148): 1-phosphatidylinositol 4,5-bisphosphate phosphodiesterase beta-2 [K05858; EC 3.1.4.11]
- Plcb1 (105981715): 1-phosphatidylinositol 4,5-bisphosphate phosphodiesterase beta-1 isoform X1 [K05858; EC 3.1.4.11]
- Plcb4 (105981749): 1-phosphatidylinositol 4,5-bisphosphate phosphodiesterase beta-4 [K05858; EC 3.1.4.11]
- Plcb3 (105989246): 1-phosphatidylinositol 4,5-bisphosphate phosphodiesterase beta-3 [K05858; EC 3.1.4.11]
- Creb1 (105980592): cyclic AMP-responsive element-binding protein 1 isoform X1 [K05870]
- Ppp3r1 (105990202): calcineurin subunit B type 1 [K06268]
- Ppp3r2 (105990787): calcineurin subunit B type 2 [K06268]
- Phka2 (105993311): phosphorylase kinase alpha/beta subunit [K07190]
- 105994397: phosphorylase kinase alpha/beta subunit [K07190]
- Phka1 (106000655): phosphorylase kinase alpha/beta subunit [K07190]
- Prkaa1 (105987303): 5'-AMP-activated protein kinase catalytic subunit alpha-1 [K07198; EC 2.7.11.31]
- Prkaa2 (105989937): 5'-AMP-activated protein kinase catalytic subunit alpha-2 [K07198; EC 2.7.11.31]
- Prkab1 (105984345): 5'-AMP-activated protein kinase, regulatory beta subunit [K07199]
- Prkab2 (105987103): 5'-AMP-activated protein kinase, regulatory beta subunit [K07199]
- Prkag1 (105987563): 5'-AMP-activated protein kinase, regulatory gamma subunit [K07200]
- Prkag2 (105993845): 5'-AMP-activated protein kinase, regulatory gamma subunit [K07200]
- Prkag3 (106000453): 5'-AMP-activated protein kinase, regulatory gamma subunit [K07200]
- Foxo1 (105997128): forkhead box protein O1 [K07201]
- Ppargc1a (105980156): peroxisome proliferator-activated receptor gamma coactivator 1-alpha [K07202]
- Ppara (105992732): peroxisome proliferator-activated receptor alpha isoform X1 [K07294]
- Slc2a1 (105986152): MFS transporter, SP family, solute carrier family 2 (facilitated glucose transporter), member 1 [K07299]
- Slc2a2 (105985578): MFS transporter, SP family, solute carrier family 2 (facilitated glucose transporter), member 2 [K07593]
- Adcy2 (105983849): adenylate cyclase type 2 [K08042; EC 4.6.1.1]
- Cpt1a (105989222): carnitine O-palmitoyltransferase 1, liver isoform [K08765; EC 2.3.1.21]
- Creb5 (105991729): cyclic AMP-responsive element-binding protein 5 isoform X1 [K09047]
- Creb3l4 (105984920): cyclic AMP-responsive element-binding protein 3-like protein 4 [K09048]
- Creb3l2 (105989574): cyclic AMP-responsive element-binding protein 3-like protein 2 [K09048]
- Creb3l3 (105990397): cyclic AMP-responsive element-binding protein 3-like protein 3 [K09048]
- Creb3 (105993372): cyclic AMP-responsive element-binding protein 3 isoform X1 [K09048]
- Creb3l1 (105996036): cyclic AMP-responsive element-binding protein 3-like protein 1 [K09048]
- Acaca (105983462): acetyl-CoA carboxylase 1 isoform X1 [K11262; EC 6.4.1.2, 6.3.4.14, 2.1.3.15]
- Sirt1 (105986341): NAD-dependent protein deacetylase sirtuin-1 [K11411; EC 2.3.1.286]
- Prmt1 (105994274): protein arginine N-methyltransferase 1 isoform X1 [K11434; EC 2.1.1.319]
- Gck (105998283): glucokinase [K12407; EC 2.7.1.2]
- Pde3b (105999173): cGMP-inhibited 3',5'-cyclic phosphodiesterase B [K13296; EC 3.1.4.17]
- Ppp4c (105982223): serine/threonine-protein phosphatase 4 catalytic subunit [K15423; EC 3.1.3.16]
- Sik2 (105980606): serine/threonine-protein kinase SIK2 [K16311; EC 2.7.11.1]
- Crtc2 (105984961): CREB-regulated transcription coactivator 2 [K16333]
- Ppp4r3a (105985358): serine/threonine-protein phosphatase 4 regulatory subunit 3A isoform X1 [K17491]
- Ppp4r3b (105986848): serine/threonine-protein phosphatase 4 regulatory subunit 3B isoform X1 [K17491]
- Sik1 (105993962): serine/threonine-protein kinase SIK1 [K19008; EC 2.7.11.1]
- Pfkfb1 (106000533): 6-phosphofructo-2-kinase/fructose-2, 6-bisphosphatase 1 [K19028; EC 2.7.1.105, 3.1.3.46]
- Cpt1b (105992747): carnitine O-palmitoyltransferase 1, muscle isoform [K19523; EC 2.3.1.21]
- Cpt1c (105994155): carnitine O-palmitoyltransferase 1, brain isoform [K19524; EC 2.3.1.21]
